CDP-diacylglycerol biosynthesis in Oceanobacillus halophilus

Class: Phospholipid metabolism. Proteins placed by automatic annotation (unreviewed entries).

Sub-pathway: CDP-diacylglycerol from sn-glycerol 3-phosphate
Step 3 of 3: phosphatidate cytidylyltransferase (EC 2.7.7.41). Genes: D8M06_01530 (A0A495AD61)
  a 1,2-diacyl-sn-glycero-3-phosphate + CTP + H(+) = a CDP-1,2-diacyl-sn-glycerol + diphosphate [RHEA:16229]
